Pathway: Novobiocin biosynthesis - Staphylococcus capitis subsp. capitis
KEGG pathway scap00401
Organism: Staphylococcus capitis subsp. capitis (Prokaryotes > Bacteria > Bacilli > Staphylococcus)
Projected from a reference pathway through KEGG orthologs, so not all of it need apply to this organism.
Class: Metabolism > Biosynthesis of other secondary metabolites

[Reactions]
* L-Tyrosine <=> 3-(4-Hydroxyphenyl)pyruvate. L-Tyrosine + 2-Oxoglutarate <=> 3-(4-Hydroxyphenyl)pyruvate + L-Glutamate (R00734, EC 2.6.1.9). Catalysed by histidinol-phosphate aminotransferase: hisC (AYP1020_0093).
* Prephenate => 3-(4-Hydroxyphenyl)pyruvate. Prephenate + NAD+ <=> 3-(4-Hydroxyphenyl)pyruvate + CO2 + NADH + H+ (R01728, EC 1.3.1.12). Catalysed by prephenate dehydrogenase: tyrC (AYP1020_0672).
